ASB1: predicted functional interactions
Reactome functional interaction network. Organism: Homo sapiens.

ASB1 has a predicted functional interaction (classifier score) with ASB6 (0.89).